One subsystem of EMBL GEMs Faecalicatena contorta 2789STDY5834876, a genome-scale metabolic model of Faecalicatena contorta 2789STDY5834876: 5 reactions and 9 genes.
The model file names no subsystems; reactions are grouped by the subsystem or pathway that their identifiers have in BiGG, VMH, KEGG or MetaCyc, so a group may be only a fragment of its pathway.

- 2 Fe3+ [extracellular space] + Ubiquinol [cytosol] => 2 Fe2+ [extracellular space] + 2 H+ [extracellular space] + Ubiquinone [cytosol]. Quinon:iron(III) oxidoreductase, no gene assigned.
- 3 H+ [cytosol] + NADH [cytosol] + Ubiquinone [cytosol] => NAD+ [cytosol] + 2 H+ [extracellular space] + Ubiquinol [cytosol]. NADH dehydrogenase, encoded by MWG26_RS03155 [WP_025654621_1] or WP_050639855.1 or WP_055155082.1 or WP_083487056.1.
- FADH2 + Ubiquinone => FAD + Ubiquinol in the cytosol. Succinate dehydrogenase cytochrome b, encoded by WP_055152604.1.
- 3 H+ + NADH + Ferredoxin (reduced form 4:2) => 2 H2 + NAD+ + Ferredoxin (oxidized form 4:2) in the cytosol. Ferredoxin NADH linked hydrogenase, encoded by (MWG26_RS13005 [WP_025657141_1] and WP_050639863.1 and WP_050639864.1) or (WP_050639853.1 and WP_050639855.1 and WP_055155082.1).
- 2 H2 + NADP+ + Ferredoxin (oxidized form 4:2) <=> 3 H+ + NADPH + Ferredoxin (reduced form 4:2) in the cytosol. Ferredoxin NADPH linked hydrogenase, encoded by WP_050639853.1 and WP_050639855.1 and WP_055155082.1.

Subsystem: Energy Metabolism